LPS core biosynthesis in Methylophilales bacterium HTCC2181

Class: Bacterial outer membrane biogenesis. Proteins placed by automatic annotation (unreviewed entries).

Member: lipid IVA 3-deoxy-D-manno-octulosonic acid transferase (EC 2.4.99.12). Genes: MB2181_01315 (A0P560)
  lipid IVA (E. coli) + CMP-3-deoxy-beta-D-manno-octulosonate = alpha-Kdo-(2->6)-lipid IVA (E. coli) + CMP + H(+) [RHEA:28066]
